L-tryptophan biosynthesis in Aurantiacibacter arachoides

Class: Amino-acid biosynthesis. Proteins placed by automatic annotation (unreviewed entries).

Sub-pathway: L-tryptophan from chorismate
Step 1 of 5: anthranilate synthase (EC 4.1.3.27). Genes: trpE (GRI62_05725, A0A844ZYY3)
  chorismate + L-glutamine = anthranilate + pyruvate + L-glutamate + H(+) [RHEA:21732]
Step 2 of 5: anthranilate phosphoribosyltransferase (EC 2.4.2.18). Genes: trpD (GRI62_05700, A0A845A0M9)
  N-(5-phospho-beta-D-ribosyl)anthranilate + diphosphate = 5-phospho-alpha-D-ribose 1-diphosphate + anthranilate [RHEA:11768]
Step 3 of 5: phosphoribosylanthranilate isomerase (EC 5.3.1.24). Genes: trpF (GRI62_04355, A0A844ZZZ5)
  N-(5-phospho-beta-D-ribosyl)anthranilate = 1-(2-carboxyphenylamino)-1-deoxy-D-ribulose 5-phosphate [RHEA:21540]
Step 4 of 5: indole-3-glycerol-phosphate synthase (EC 4.1.1.48). Genes: trpC (GRI62_05695, A0A845A6C8)
  1-(2-carboxyphenylamino)-1-deoxy-D-ribulose 5-phosphate + H(+) = (1S,2R)-1-C-(indol-3-yl)glycerol 3-phosphate + CO2 + H2O [RHEA:23476]
Step 5 of 5: tryptophan synthase (EC 4.2.1.20). Genes: trpA (GRI62_04345, A0A844ZYQ2), trpB (GRI62_04350, A0A845A5K3)
  (1S,2R)-1-C-(indol-3-yl)glycerol 3-phosphate + L-serine = D-glyceraldehyde 3-phosphate + L-tryptophan + H2O [RHEA:10532]
